Coenzyme metabolism > tetrahydrofolate metabolism > p-aminobenzoate biosynthesis > aminodeoxychorismate synthase
Utricularia gibba, MapMan bin assignment (PLAZA 5.0)

Identifier: 7.5.1.1
Parent bin: Coenzyme metabolism > tetrahydrofolate metabolism > p-aminobenzoate biosynthesis

Genes assigned to this bin (1):
- unitig_60.g25702
